Pathway: Carbon fixation pathways in prokaryotes - Rossellomorea sp. y25
KEGG pathway ross00720
Organism: Rossellomorea sp. y25 (Prokaryotes > Bacteria > Bacilli > Rossellomorea)
Projected from a reference pathway through KEGG orthologs, so not all of it need apply to this organism.
Class: Metabolism > Energy metabolism

Phosphate acetyltransferase-acetate kinase pathway, acetyl-CoA => acetate (module M00579, complete in this genome):
1) Acetyl-CoA <=> Acetyl phosphate. Acetyl-CoA + Orthophosphate <=> CoA + Acetyl phosphate (R00230, EC 2.3.1.8). Catalysed by phosphate acetyltransferase: pta (V2W31_22340).
2) Acetyl phosphate <=> Acetate. ATP + Acetate <=> ADP + Acetyl phosphate (R00315, EC 2.7.2.1). Catalysed by acetate kinase: V2W31_17930.

Reductive citrate cycle (Arnon-Buchanan cycle) (module M00173, partly present):
1) Acetyl-CoA => Pyruvate. 2 Reduced ferredoxin + Acetyl-CoA + CO2 + 2 H+ <=> 2 Oxidized ferredoxin + Pyruvate + CoA (R01196, EC 1.2.7.11). Catalysed by 2-oxoglutarate/2-oxoacid ferredoxin oxidoreductase subunit alpha: V2W31_10310; 2-oxoglutarate/2-oxoacid ferredoxin oxidoreductase subunit beta: V2W31_10315.
2) Pyruvate => Phosphoenolpyruvate. Reaction R00199 or R00206. No gene is listed for this step.
3) Phosphoenolpyruvate => Oxaloacetate. Reaction R00345. No gene is listed for this step.
* Alternative to steps 2-3: Pyruvate => Oxaloacetate. ATP + Pyruvate + HCO3- <=> ADP + Orthophosphate + Oxaloacetate (R00344, EC 6.4.1.1). Catalysed by pyruvate carboxylase: pyc (V2W31_09220).
4) Oxaloacetate => (S)-Malate. (S)-Malate + NAD+ <=> Oxaloacetate + NADH + H+ (R00342, EC 1.1.1.37). Catalysed by malate dehydrogenase: mdh (V2W31_16925).
5) (S)-Malate <=> Fumarate. (S)-Malate <=> Fumarate + H2O (R01082, EC 4.2.1.2). Catalysed by fumarate hydratase, class I: V2W31_03210; fumarate hydratase, class II: fumC (V2W31_07395).
6) Fumarate <=> Succinate. Quinone + Succinate <=> Hydroquinone + Fumarate (R02164, EC 1.3.5.1). Catalysed by succinate dehydrogenase flavoprotein subunit: sdhA (V2W31_16645); succinate dehydrogenase iron-sulfur subunit: sdhB (V2W31_16640); succinate dehydrogenase cytochrome b subunit: V2W31_16650.
7) Succinate => Succinyl-CoA. ATP + Succinate + CoA <=> ADP + Orthophosphate + Succinyl-CoA (R00405, EC 6.2.1.5). Catalysed by succinyl-CoA synthetase alpha subunit: sucD (V2W31_09850); succinyl-CoA synthetase beta subunit: sucC (V2W31_09845).
8) Succinyl-CoA => 2-Oxoglutarate. 2 Reduced ferredoxin + Succinyl-CoA + CO2 + 2 H+ <=> 2 Oxidized ferredoxin + 2-Oxoglutarate + CoA (R01197, EC 1.2.7.11, 1.2.7.3). Catalysed by 2-oxoglutarate/2-oxoacid ferredoxin oxidoreductase subunit alpha: V2W31_10310; 2-oxoglutarate/2-oxoacid ferredoxin oxidoreductase subunit beta: V2W31_10315.
9) 2-Oxoglutarate => Isocitrate. Isocitrate + NADP+ <=> 2-Oxoglutarate + CO2 + NADPH + H+ (R00267, EC 1.1.1.42). Catalysed by isocitrate dehydrogenase: icd (V2W31_16930).
10) Isocitrate => cis-Aconitate. Isocitrate <=> cis-Aconitate + H2O (R01900, EC 4.2.1.3). Catalysed by aconitate hydratase A / 2-methylisocitrate dehydratase: acnA (V2W31_12045).
11) cis-Aconitate => Citrate. Citrate <=> cis-Aconitate + H2O (R01325, EC 4.2.1.3). Catalysed by aconitate hydratase A / 2-methylisocitrate dehydratase: acnA.
12) Citrate => (3S)-Citryl-CoA. Reaction R01322. No gene is listed for this step.
13) (3S)-Citryl-CoA => Oxaloacetate + Acetyl-CoA. Reaction R00354. No gene is listed for this step.

Further reactions:
* Acetyl-CoA => Malonyl-CoA. ATP + Acetyl-CoA + HCO3- <=> ADP + Orthophosphate + Malonyl-CoA (R00742, EC 6.4.1.2). Catalysed by acetyl-CoA carboxylase, biotin carboxylase subunit: V2W31_09395, accC (V2W31_14900); acetyl-CoA carboxylase carboxyl transferase subunit alpha: accA (V2W31_16965); acetyl-CoA carboxylase carboxyl transferase subunit beta: accD (V2W31_16970); acetyl-CoA carboxylase biotin carboxyl carrier protein: V2W31_09400, accB (V2W31_14905).
* (S)-Methylmalonyl-CoA => (R)-Methylmalonyl-CoA. (R)-Methylmalonyl-CoA <=> (S)-Methylmalonyl-CoA (R02765, EC 5.1.99.1). Catalysed by methylmalonyl-CoA/ethylmalonyl-CoA epimerase: mce (V2W31_05260), mce (V2W31_14720).
* (R)-Methylmalonyl-CoA <=> Succinyl-CoA (R00833, EC 5.4.99.2). Catalysed by methylmalonyl-CoA mutase: scpA (V2W31_14765), V2W31_14770.
* Acetoacetyl-CoA => Acetyl-CoA. 2 Acetyl-CoA <=> CoA + Acetoacetyl-CoA (R00238, EC 2.3.1.9). Catalysed by acetyl-CoA C-acetyltransferase: V2W31_07935, V2W31_14565, V2W31_22250.
* Formate + Tetrahydrofolate => 10-Formyltetrahydrofolate. Tetrahydrofolate + Formate + ATP <=> ADP + Orthophosphate + 10-Formyltetrahydrofolate (R00943, EC 6.3.4.3). Catalysed by formate--tetrahydrofolate ligase: V2W31_13705.
* 10-Formyltetrahydrofolate => 5,10-Methenyltetrahydrofolate. 5,10-Methenyltetrahydrofolate + H2O <=> 10-Formyltetrahydrofolate + H+ (R01655, EC 3.5.4.9). Catalysed by methylenetetrahydrofolate dehydrogenase (NADP+) / methenyltetrahydrofolate cyclohydrolase: folD (V2W31_14885), V2W31_22545.
* 5,10-Methenyltetrahydrofolate => 5,10-Methylenetetrahydrofolate. 5,10-Methylenetetrahydrofolate + NADP+ <=> 5,10-Methenyltetrahydrofolate + NADPH (R01220, EC 1.5.1.5). Catalysed by methylenetetrahydrofolate dehydrogenase (NADP+) / methenyltetrahydrofolate cyclohydrolase: folD, V2W31_22545.
* Acetate => Acetyl-CoA. ATP + Acetate + CoA <=> AMP + Diphosphate + Acetyl-CoA (R00235, EC 6.2.1.1). Catalysed by acetyl-CoA synthetase: V2W31_17980, acsA (V2W31_18060).

Modules complete in this genome:
* Phosphate acetyltransferase-acetate kinase pathway, acetyl-CoA => acetate (M00579)
